Cobalamin transport and metabolism - Denitrificimonas caeni
KEGG pathway dce04980
Organism: Denitrificimonas caeni (Prokaryotes > Bacteria > other Gammaproteobacteria > Denitrificimonas)
Derived from the reference map by orthology, which does not show that the pathway is active here.
Class: Organismal Systems > Digestive system

Interactions and regulation (reference wiring, genes placed by orthology)
Key: -> activation, -| inhibition, => induced expression, =| repressed expression, --- binding, -+- dissociation, ..> indirect effect, -/- lost interaction, ... state change.
O6P33_12845 [MMAB] -> Cob(II)alamin (binding/association)

Genes
O6P33_12845: cob(I)yrinic acid a,c-diamide adenosyltransferase [K00798; EC 2.5.1.17]
metH (O6P33_07195): methionine synthase [K00548; EC 2.1.1.13]
